Pathway: Bacterial secretion system - Liquorilactobacillus hordei
KEGG pathway lhw03070
Organism: Liquorilactobacillus hordei (Prokaryotes > Bacteria > Bacilli > Liquorilactobacillus)
Projected from a reference pathway through KEGG orthologs, so not all of it need apply to this organism.
Class: Environmental Information Processing > Membrane transport

Gram-negative bacteria secrete a wide range of proteins whose functions include biogenesis of organelles, such as pilli and flagella, nutrient acquisition, virulence, and efflux of drugs and other toxins. Six distinct secretion systems have been shown to mediate protein export through the inner and outer membranes of Gram-negative bacteria. These pathways are highly conserved throughout the Gram-negative bacterial species. In Gram-positive bacteria, secreted proteins are commonly translocated across the single membrane by the Sec pathway or the two-arginine (Tat) pathway.

Genes:
* BSQ49_02800: preprotein translocase subunit SecE [K03073]
* BSQ49_03180: preprotein translocase subunit SecG [K03075]
* BSQ49_01645: preprotein translocase subunit SecY [K03076]
* BSQ49_04400: accessory Sec system protein translocase subunit SecY2 [K03076]
* BSQ49_03580: preprotein translocase subunit YajC [K03210]
* BSQ49_04835: OxaA precursor [K03217]
* BSQ49_11740: hypothetical protein [K03217]
* BSQ49_03025: preprotein translocase subunit SecA [K03070; EC 7.4.2.8]
* BSQ49_04420: accessory Sec system translocase SecA2 [K03070; EC 7.4.2.8]
* BSQ49_07580: signal recognition particle-docking protein FtsY [K03110]
* BSQ49_07570: signal recognition particle protein [K03106; EC 3.6.5.4]
